Fatty Acid Metabolism in Belnapia rosea CGMCC 1 10758
Subsystem of EMBL GEMs Belnapia rosea CGMCC 1 10758, a genome-scale metabolic model of Belnapia rosea CGMCC 1 10758. It holds 3 reactions.
The model file names no subsystems; reactions are grouped by the subsystem or pathway that their identifiers have in BiGG, VMH, KEGG or MetaCyc, so a group may be only a fragment of its pathway.

1. PLIPA1E160, EC 3.1.1.32
   H2O + Phosphatidylethanolamine (dihexadecanoyl, n-C16:0) => 2-Acyl-sn-glycero-3-phosphoethanolamine (n-C16:0) + H+ + Hexadecanoate (n-C16:0)  (cytosol)

2. PLIPA1E180, EC 3.1.1.32
   H2O + Phosphatidylethanolamine (dioctadecanoyl, n-C18:0) => 2-Acyl-sn-glycero-3-phosphoethanolamine (n-C18:0) + H+ + Octadecanoate (n-C18:0)  (cytosol)

3. FAS200
   3 H+ + Malonyl-CoA + 2 NADPH + Octadecanoate (n-C18:0) => CO2 + CoA + H2O + 2 NADP+ + Arachidic acid  (cytosol)